Pentose phosphate pathway in Sphingomonas hominis
Subsystem of 2741495.3 (emmamglass/ProbioticsAndWomensHealth), a genome-scale metabolic model of Sphingomonas hominis. It holds 20 reactions and 26 genes.
The model file names no subsystems; reactions are grouped by the subsystem or pathway that their identifiers have in BiGG, VMH, KEGG or MetaCyc, so a group may be only a fragment of its pathway.
Identifiers like stax:MC45_04305 are KEGG genes, often of other species, which seem to stand in for this genome's matching genes.

reaction | equation | compartment | EC | gene rule | PMID
rxn38115_c: 6-phosphoglucose dehydrogenase | beta-D-Glucose 6-phosphate + NADP <-> 6-phospho-D-glucono-1-5-lactone + NADPH + H+ | cytosol | 1.1.1.49 | stax:MC45_04305 | -
rxn19018_c: 6-Phosphogluconolactonase | H2O + 6-phospho-D-glucono-1-5-lactone <-> H+ + 6-Phospho-D-gluconate | cytosol | 3.1.1.31 | smy:BJP26_09390 | -
rxn15296_c: 6-Phospho-D-gluconate hydro-lyase(2-dehydro-3-deoxy-6-phospho-D-gluconate-forming) | 6-Phospho-D-gluconate -> 2-Dehydro-3-deoxy-D-galactonate 6-phosphate + H2O | cytosol | 4.2.1.12 | snj:A7E77_00490 | -
rxn15220_c: ATP:2-dehydro-3-deoxy-D-gluconate 6-phosphotransferase | 2-keto-3-deoxygluconate + ATP <-> ADP + H+ + 2-Dehydro-3-deoxy-D-galactonate 6-phosphate | cytosol | 2.7.1.45 | sphf:DM480_01815 | -
rxn38009_c: Phosphogluconate Dehydrogenase (Decarboxylating) | NADP + 6-Phospho-D-gluconate <-> NADPH + CO2 + D-Ribulose5-phosphate | cytosol | 1.1.1.351, 1.1.1.44 | mara:D0851_02220 or stax:MC45_05770 or snu:SPNA45_01674 | -
rxn28146_c: Erythrose-4-Phosphate Epimerase | D-Ribulose5-phosphate <-> D-Xylulose5-phosphate | cytosol | 5.1.3.1 | sphf:DM480_06675 | -
rxn34273_c: Transketolase | D-Xylulose5-phosphate + alpha-D-Ribose 5-phosphate <-> Sedoheptulose7-phosphate + Glyceraldehyde3-phosphate | cytosol | 2.2.1.1 | span:AWL63_02490 | -
rxn03884_c: 2-Dehydro-3-Deoxy-D-Gluconate-6-Phosphate D-Glyceraldehyde-3-Phosphate-Lyase | 2-Keto-3-deoxy-6-phosphogluconate <-> Pyruvate + Glyceraldehyde3-phosphate | cytosol | 4.1.2.-, 4.1.2.14 | snj:A7E77_00500 | -
rxn00784_c: 2-Deoxy-D-Ribose-5-Phosphate Acetaldehyde-Lyase (D-Glyceraldehyde-3-Phosphate-Forming) | deoxyribose-5-phosphate <-> Acetaldehyde + Glyceraldehyde3-phosphate | cytosol | 4.1.2.4 | tid:Thein_0176 | -
rxn27536_c: D-Fructose 6-phosphate:D-glyceraldehyde-3-phosphate glycolaldehyde transferase | D-Xylulose5-phosphate + D-Erythrose4-phosphate <-> Glyceraldehyde3-phosphate + 6-O-phosphonato-beta-D-fructofuranose | cytosol | 2.2.1.1 | span:AWL63_02490 | -
rxn33318_c: Transaldolase | Glyceraldehyde3-phosphate + Sedoheptulose7-phosphate <-> D-fructose-6-phosphate + D-Erythrose4-phosphate | cytosol | 2.2.1.2 | spau:DRN02_008400 | -
rxn38284_c: 5-phosphoribose isomerase | ribose-5-phosphate <-> D-Ribulose5-phosphate | cytosol | 5.3.1.6 | splk:AV944_03995 or span:AWL63_02495 | -
rxn34226_c: Gluconokinase | ATP + GLCN <-> ADP + H+ + 6-Phospho-D-gluconate | cytosol | 2.7.1.12 | cak:Caul_2070 | -
rxn34262_c: Phosphoglucomutase | Ribose 1-phosphate <-> alpha-D-Ribose 5-phosphate | cytosol | 5.4.2.2, 5.4.2.7 | smy:BJP26_07970 or salx:SALLE_v1c03860 | -
rxn15633_c: D-glucose:ubiquinone oxidoreductase | Q + ALPHA-D-GLUCOSE <-> Gluconolactone + QH2 | cytosol | 1.1.5.2 | obg:Verru16b_01566 or hma:pNG7073 | -
rxn01107_c: D-Glucono-1,5-lactone lactonohydrolase | Gluconolactone + H2O <-> GLCN + H+ | cytosol | 3.1.1.17 | tim:GMBLW1_17340 or psac:PSM36_3199 or sphu:SPPYR_3328 or splm:BXU08_10835 | -
rxn33469_c: Ribokinase | D-Ribose + ATP <-> ADP + H+ + ribose-5-phosphate | cytosol | 2.7.1.15 | phei:NCTC12003_01174 | -
rxn38273_c: 5-phosphoribose pyrophosphorylase | ATP + ribose-5-phosphate <-> AMP + H+ + PRPP | cytosol | 2.7.6.1 | sphf:DM480_06210 | -
rxn01987_c: Deoxyribokinase | ADP + H+ + deoxyribose-5-phosphate <-> Thyminose + ATP | cytosol | 2.7.1.15 | phei:NCTC12003_01174 | -
rxn27876_c: ATP:(R)-glycerate 2-phosphotransferase | ATP + Glycerate <-> ADP + H+ + 2-Phospho-D-glycerate | cytosol | 2.7.1.-, 2.7.1.165, 2.7.1.31 | tni:TVNIR_3182 | -